# Terpenoid backbone biosynthesis - Mycobacteroides stephanolepidis
KEGG pathway mste00900
Organism: Mycobacteroides stephanolepidis (Prokaryotes > Bacteria > Actinomycetota > Mycobacteroides)
Projected from a reference pathway through KEGG orthologs, so not all of it need apply to this organism.
Class: Metabolism > Metabolism of terpenoids and polyketides

C5 isoprenoid biosynthesis, non-mevalonate pathway (module M00096, complete in this genome)
Step 1: D-Glyceraldehyde 3-phosphate + Pyruvate <=> 1-Deoxy-D-xylulose 5-phosphate. Pyruvate + D-Glyceraldehyde 3-phosphate <=> 1-Deoxy-D-xylulose 5-phosphate + CO2 (R05636, EC 2.2.1.7). Catalysed by 1-deoxy-D-xylulose-5-phosphate synthase: dxs (MSTE_02954).
Step 2: 1-Deoxy-D-xylulose 5-phosphate => 2-C-Methyl-D-erythritol 4-phosphate. 2-C-Methyl-D-erythritol 4-phosphate + NADP+ <=> 1-Deoxy-D-xylulose 5-phosphate + NADPH + H+ (R05688, EC 1.1.1.267). Catalysed by 1-deoxy-D-xylulose-5-phosphate reductoisomerase: dxr (MSTE_03148).
Step 3: 2-C-Methyl-D-erythritol 4-phosphate => 4-(Cytidine 5'-diphospho)-2-C-methyl-D-erythritol. 2-C-Methyl-D-erythritol 4-phosphate + CTP <=> 4-(Cytidine 5'-diphospho)-2-C-methyl-D-erythritol + Diphosphate (R05633, EC 2.7.7.60). Catalysed by 2-C-methyl-D-erythritol 4-phosphate cytidylyltransferase: ispD (MSTE_00523).
Step 4: 4-(Cytidine 5'-diphospho)-2-C-methyl-D-erythritol => 2-Phospho-4-(cytidine 5'-diphospho)-2-C-methyl-D-erythritol. 4-(Cytidine 5'-diphospho)-2-C-methyl-D-erythritol + ATP <=> 2-Phospho-4-(cytidine 5'-diphospho)-2-C-methyl-D-erythritol + ADP (R05634, EC 2.7.1.148). Catalysed by 4-diphosphocytidyl-2-C-methyl-D-erythritol kinase: ispE (MSTE_01093).
Step 5: 2-Phospho-4-(cytidine 5'-diphospho)-2-C-methyl-D-erythritol => 2-C-Methyl-D-erythritol 2,4-cyclodiphosphate. 2-Phospho-4-(cytidine 5'-diphospho)-2-C-methyl-D-erythritol <=> 2-C-Methyl-D-erythritol 2,4-cyclodiphosphate + CMP (R05637, EC 4.6.1.12). Catalysed by 2-C-methyl-D-erythritol 2,4-cyclodiphosphate synthase: ispF (MSTE_00524).
Step 6: 2-C-Methyl-D-erythritol 2,4-cyclodiphosphate => 1-Hydroxy-2-methyl-2-butenyl 4-diphosphate. 2-C-Methyl-D-erythritol 2,4-cyclodiphosphate + 2 Reduced ferredoxin <=> 1-Hydroxy-2-methyl-2-butenyl 4-diphosphate + H2O + 2 Oxidized ferredoxin (R08689, EC 1.17.7.1). Catalysed by (E)-4-hydroxy-3-methylbut-2-enyl-diphosphate synthase: ispG (MSTE_03146). Alternatively: 1-Hydroxy-2-methyl-2-butenyl 4-diphosphate + H2O + Oxidized flavodoxin <=> 2-C-Methyl-D-erythritol 2,4-cyclodiphosphate + Reduced flavodoxin (R10859, EC 1.17.7.3). Catalysed by (E)-4-hydroxy-3-methylbut-2-enyl-diphosphate synthase: ispG.
Step 7: 1-Hydroxy-2-methyl-2-butenyl 4-diphosphate => Isopentenyl diphosphate. 1-Hydroxy-2-methyl-2-butenyl 4-diphosphate + 2 Reduced ferredoxin + 2 H+ <=> Isopentenyl diphosphate + 2 Oxidized ferredoxin + H2O (R05884, EC 1.17.7.4). Catalysed by 4-hydroxy-3-methylbut-2-en-1-yl diphosphate reductase: ispH (MSTE_01225).
Step 8: Isopentenyl diphosphate <=> Dimethylallyl diphosphate (R01123, EC 5.3.3.2). Catalysed by isopentenyl-diphosphate Delta-isomerase: fni (MSTE_03220).

C10-C20 isoprenoid biosynthesis, bacteria (module M00364, complete in this genome)
Step 1: Dimethylallyl diphosphate + Isopentenyl diphosphate => Geranyl diphosphate. Dimethylallyl diphosphate + Isopentenyl diphosphate <=> Diphosphate + Geranyl diphosphate (R01658, EC 2.5.1.1). Catalysed by geranylgeranyl diphosphate synthase, type I: MSTE_01929.
Step 2: Geranyl diphosphate + Isopentenyl diphosphate => trans,trans-Farnesyl diphosphate. Geranyl diphosphate + Isopentenyl diphosphate <=> Diphosphate + trans,trans-Farnesyl diphosphate (R02003, EC 2.5.1.10). Catalysed by geranylgeranyl diphosphate synthase, type I: MSTE_01929.
Step 3: trans,trans-Farnesyl diphosphate + Isopentenyl diphosphate => Geranylgeranyl diphosphate. trans,trans-Farnesyl diphosphate + Isopentenyl diphosphate <=> Diphosphate + Geranylgeranyl diphosphate (R02061, EC 2.5.1.29). Catalysed by geranylgeranyl diphosphate synthase, type I: MSTE_01929.

Further reactions
  Acetyl-CoA <=> Acetoacetyl-CoA. 2 Acetyl-CoA <=> CoA + Acetoacetyl-CoA (R00238, EC 2.3.1.9). Catalysed by acetyl-CoA C-acetyltransferase: MSTE_00768, MSTE_00782, MSTE_01160, MSTE_01439, MSTE_03168, MSTE_03976, MSTE_04344, MSTE_04618.
  trans-Anhydromevalonate 5-phosphate => Isopentenyl phosphate. trans-Anhydromevalonate 5-phosphate <=> Isopentenyl phosphate + CO2 (R12895, EC 4.1.1.126). Catalysed by flavin prenyltransferase: MSTE_03757.
  Geranyl diphosphate + Isopentenyl diphosphate => 2-cis,6-trans-Farnesyl diphosphate. Geranyl diphosphate + Isopentenyl diphosphate <=> 2-cis,6-trans-Farnesyl diphosphate + Diphosphate (R08528, EC 2.5.1.68). Catalysed by short-chain Z-isoprenyl diphosphate synthase: MSTE_01175.
  2-cis,6-trans-Farnesyl diphosphate => trans,octacis-Decaprenyl diphosphate. 2-cis,6-trans-Farnesyl diphosphate + 7 Isopentenyl diphosphate <=> trans,octacis-Decaprenyl diphosphate + 7 Diphosphate (R09244, EC 2.5.1.86). Catalysed by trans,polycis-decaprenyl diphosphate synthase: MSTE_01676.
  1-Hydroxy-2-methyl-2-butenyl 4-diphosphate => Dimethylallyl diphosphate. Dimethylallyl diphosphate + 2 Oxidized ferredoxin + H2O <=> 1-Hydroxy-2-methyl-2-butenyl 4-diphosphate + 2 Reduced ferredoxin + 2 H+ (R08210, EC 1.17.7.4). Catalysed by 4-hydroxy-3-methylbut-2-en-1-yl diphosphate reductase: ispH.

Modules complete in this genome
  C10-C20 isoprenoid biosynthesis, bacteria (M00364)
  C10-C20 isoprenoid biosynthesis, archaea (M00365)
  C5 isoprenoid biosynthesis, non-mevalonate pathway (M00096)
